AMP biosynthesis via salvage pathway in Naegleria gruberi

Class: Purine metabolism. Proteins placed by automatic annotation (unreviewed entries).

Sub-pathway: AMP from adenine
Step 1 of 1: adenine phosphoribosyltransferase (EC 2.4.2.7). Genes: NAEGRDRAFT_44236 (D2UZZ4)
  AMP + diphosphate = 5-phospho-alpha-D-ribose 1-diphosphate + adenine [RHEA:16609]

Sub-pathway: AMP from adenosine
Step 1 of 1: adenosine kinase (EC 2.7.1.20). Genes: NAEGRDRAFT_58850 (D2VPH4)
  adenosine + ATP = AMP + ADP + H(+) [RHEA:20824]
